Lipoprotein biosynthesis (N-acyl transfer) in Cellulomonas xylanilytica

Class: Protein modification. Proteins placed by automatic annotation (unreviewed entries).

Member: apolipoprotein N-acyltransferase (EC 2.3.1.269). Genes: lnt (CXY01_05390, A0A510UZK3)
  N-terminal S-1,2-diacyl-sn-glyceryl-L-cysteinyl-[lipoprotein] + a glycerophospholipid = N-acyl-S-1,2-diacyl-sn-glyceryl-L-cysteinyl-[lipoprotein] + a 2-acyl-sn-glycero-3-phospholipid + H(+) [RHEA:48228]
